Glycerophospholipid metabolism - Sinorhizobium meliloti GR4
KEGG pathway smeg00564
Organism: Sinorhizobium meliloti GR4 (Prokaryotes > Bacteria > Alphaproteobacteria > Sinorhizobium)
Projected from a reference pathway through KEGG orthologs, so not all of it need apply to this organism.
Class: Metabolism > Lipid metabolism

Phosphatidylcholine (PC) biosynthesis, PE => PC (module M00091, complete in this genome)
Step 1: Phosphatidylethanolamine => Phosphatidyl-N-methylethanolamine. S-Adenosyl-L-methionine + Phosphatidylethanolamine <=> S-Adenosyl-L-homocysteine + Phosphatidyl-N-methylethanolamine (R02056, EC 2.1.1.17). Catalysed by phosphatidylethanolamine/phosphatidyl-N-methylethanolamine N-methyltransferase: C770_GR4Chr0342, C770_GR4pC0812.
Step 2: Phosphatidyl-N-methylethanolamine => Phosphatidyl-N-dimethylethanolamine. S-Adenosyl-L-methionine + Phosphatidyl-N-methylethanolamine <=> S-Adenosyl-L-homocysteine + Phosphatidyl-N-dimethylethanolamine (R03424, EC 2.1.1.71). Catalysed by phosphatidylethanolamine/phosphatidyl-N-methylethanolamine N-methyltransferase: C770_GR4Chr0342, C770_GR4pC0812.
Step 3: Phosphatidyl-N-dimethylethanolamine => Phosphatidylcholine. S-Adenosyl-L-methionine + Phosphatidyl-N-dimethylethanolamine <=> S-Adenosyl-L-homocysteine + Phosphatidylcholine (R01320, EC 2.1.1.71). Catalysed by phosphatidylethanolamine/phosphatidyl-N-methylethanolamine N-methyltransferase: C770_GR4Chr0342, C770_GR4pC0812.

Phosphatidylethanolamine (PE) biosynthesis, PA => PS => PE (module M00093, complete in this genome)
Step 1: Phosphatidate => CDP-diacylglycerol. CTP + Phosphatidate <=> Diphosphate + CDP-diacylglycerol (R01799, EC 2.7.7.41). Catalysed by phosphatidate cytidylyltransferase: C770_GR4Chr0499, C770_GR4Chr1518.
Step 2: CDP-diacylglycerol => Phosphatidylserine. CDP-diacylglycerol + L-Serine <=> CMP + Phosphatidylserine (R01800, EC 2.7.8.8). Catalysed by CDP-diacylglycerol---serine O-phosphatidyltransferase: C770_GR4Chr1131.
Step 3: Phosphatidylserine => Phosphatidylethanolamine. Phosphatidylserine <=> Phosphatidylethanolamine + CO2 (R02055, EC 4.1.1.65). Catalysed by phosphatidylserine decarboxylase: C770_GR4Chr1130.

Further reactions
- 1,2-Diacyl-sn-glycerol => Phosphatidate. ATP + 1,2-Diacyl-sn-glycerol <=> ADP + Phosphatidate (R02240, EC 2.7.1.107). Catalysed by diacylglycerol kinase (ATP): C770_GR4Chr1937.
- 1,2-Diacyl-sn-glycerol => Diacylglycerylhomoserine. 1,2-Diacyl-sn-glycerol + S-Adenosyl-L-methionine <=> Diacylglycerylhomoserine + 5'-Methylthioadenosine (R09072). Catalysed by S-adenosylmethionine-diacylglycerol 3-amino-3-carboxypropyl transferase: C770_GR4Chr2251.
- Diacylglycerylhomoserine => Diacylglyceryl-N,N,N-trimethylhomoserine. Diacylglycerylhomoserine + 3 S-Adenosyl-L-methionine <=> Diacylglyceryl-N,N,N-trimethylhomoserine + 3 S-Adenosyl-L-homocysteine (R09073). Catalysed by S-adenosylmethionine-diacylgycerolhomoserine-N-methlytransferase: C770_GR4Chr2252.
- sn-Glycero-3-phosphocholine => sn-Glycerol 3-phosphate + Choline. sn-Glycero-3-phosphocholine + H2O <=> Choline + sn-Glycerol 3-phosphate (R01030, EC 3.1.4.46). Catalysed by glycerophosphoryl diester phosphodiesterase: C770_GR4Chr1086, C770_GR4Chr3093.
- sn-Glycerol 3-phosphate <=> Glycerone phosphate. sn-Glycerol 3-phosphate + NAD+ <=> Glycerone phosphate + NADH + H+ (R00842, EC 1.1.1.94). Catalysed by glycerol-3-phosphate dehydrogenase (NAD(P)+): C770_GR4Chr3215.
- 1-Acyl-sn-glycerol 3-phosphate => Phosphatidate. Phosphatidate + CoA <=> 1-Acyl-sn-glycerol 3-phosphate + Acyl-CoA (R02241, EC 2.3.1.51). Catalysed by 1-acyl-sn-glycerol-3-phosphate acyltransferase: C770_GR4Chr2770.
- sn-Glycerol 3-phosphate <=> Glycerone phosphate. sn-Glycerol 3-phosphate + NADP+ <=> Glycerone phosphate + NADPH + H+ (R00844, EC 1.1.1.94). Catalysed by glycerol-3-phosphate dehydrogenase (NAD(P)+): C770_GR4Chr3215.
- sn-Glycerol 3-phosphate <=> Glycerone phosphate. sn-Glycerol 3-phosphate + FAD <=> Glycerone phosphate + FADH2 (R00848, EC 1.1.5.3). Catalysed by glycerol-3-phosphate dehydrogenase: C770_GR4Chr3152, C770_GR4pD1118.
- sn-Glycerol 3-phosphate => 1-Acyl-sn-glycerol 3-phosphate. Acyl phosphate + sn-Glycerol 3-phosphate <=> 1-Acyl-sn-glycerol 3-phosphate + Orthophosphate (R12241, EC 2.3.1.275). Catalysed by acyl phosphate:glycerol-3-phosphate acyltransferase: C770_GR4Chr1318.
- sn-Glycero-3-phosphoethanolamine => Ethanolamine + sn-Glycerol 3-phosphate. sn-Glycero-3-phosphoethanolamine + H2O <=> Ethanolamine + sn-Glycerol 3-phosphate (R01470, EC 3.1.4.46). Catalysed by glycerophosphoryl diester phosphodiesterase: C770_GR4Chr1086, C770_GR4Chr3093.
- CDP-diacylglycerol => Phosphatidylglycerophosphate. CDP-diacylglycerol + sn-Glycerol 3-phosphate <=> CMP + Phosphatidylglycerophosphate (R01801, EC 2.7.8.5). Catalysed by CDP-diacylglycerol---glycerol-3-phosphate 3-phosphatidyltransferase: C770_GR4Chr1180.
- Phosphatidylglycerol => Cardiolipin. 2 Phosphatidylglycerol <=> Cardiolipin + Glycerol (R07390, EC 2.7.8.-). Catalysed by cardiolipin synthase A/B: C770_GR4Chr1539.
- Phosphatidylglycerol => Cardiolipin. Phosphatidylglycerol + Phosphatidylethanolamine <=> Cardiolipin + Ethanolamine (R11062, EC 2.7.8.-). Catalysed by cardiolipin synthase C: C770_GR4Chr1267.
- CDP-diacylglycerol => Phosphatidylcholine. CDP-diacylglycerol + Choline <=> CMP + Phosphatidylcholine (R05794, EC 2.7.8.24). Catalysed by phosphatidylcholine synthase: C770_GR4Chr1713.

Other genes on the map
- C770_GR4Chr2949: Lysophospholipase [K01048; EC 3.1.1.5]

Modules complete in this genome
- Phosphatidylcholine (PC) biosynthesis, PE => PC (M00091)
- Phosphatidylethanolamine (PE) biosynthesis, PA => PS => PE (M00093)
